AGORA2 Collinsella aerofaciens ERR2230087, a genome-scale metabolic model of Collinsella aerofaciens ERR2230087: subsystems with one or two reactions

Fatty acid oxidation
- acyl carrier protein + Acetyl-CoA <=> Acetyl-ACP + CoA in the cytosol. Acetyl Coenzyme A Acp Transacylase (EC 2.3.1.38), encoded by ERR2230087.contigs.RAST.CDS.880 and ERR2230087.contigs.RAST.CDS.885.
- acyl carrier protein + Malonyl-CoA <=> CoA + Malonyl-[acyl-carrier protein] in the cytosol. Malonyl Coenzyme A-Acp Transacylase (EC 2.3.1.85), encoded by ERR2230087.contigs.RAST.CDS.882.

Biotin metabolism
- Holocarboxylase (biotin covalent bound to Lys residue of apoC) + ATP + Bicarbonate => ADP + Carboxybiotin-carboxyl-carrier protein + H+ + phosphate in the cytosol. biotin-carboxyl-carrier-protein:carbon-dioxide ligase (ADP-forming), encoded by unknown gene and ERR2230087.contigs.RAST.CDS.877 and unknown gene and ERR2230087.contigs.RAST.CDS.879.

Benzoate degradation
- 2-Carboxy-2,5-dihydro-5-oxofuran-2-acetate + H+ => 5-Oxo-4,5-dihydrofuran-2-acetate + CO2 in the cytosol. 4-carboxymuconolactone decarboxylase (EC 4.1.1.44), encoded by ERR2230087.contigs.RAST.CDS.1514.

tRNA Charging
- L-Glutamyl-tRNA(Glu) + H+ + NADPH => L-Glutamate 1-semialdehyde + NADP+ + tRNA (Glu) in the cytosol. glutamyl-tRNA reductase (EC 1.2.1.70), no gene assigned.
- ATP + L-glutamate + tRNA (Glu) => AMP + L-Glutamyl-tRNA(Glu) + Diphosphate in the cytosol. Glutamyl-tRNA synthetase (EC 6.1.1.17), encoded by ERR2230087.contigs.RAST.CDS.1644.

Tetrahydrobiopterin metabolism
- GTP + H2O => 7,8-dihydroneopterin 3-triphosphate(4-) + Formate + H+ in the cytosol. GTP Cyclohydrolase I (EC 3.5.4.16), encoded by ERR2230087.contigs.RAST.CDS.745.

Miscellaneous
- CO2 + H2O <=> H+ + Bicarbonate in the cytosol. Carboxylic Acid Dissociation (EC 4.2.1.1), no gene assigned.

Plant polysaccharide degradation
- 29 H2O + Chicory inulin => 29 D-Fructose + D-glucose in the cytosol. Inulin degradation by beta-2->1-fructanase, no gene assigned.
- H2O + Raffinose => D-Fructose + Melibiose in the cytosol. raffinose hydrolyzing enzyme (EC 3.2.1.26), encoded by ERR2230087.contigs.RAST.CDS.1046 or ERR2230087.contigs.RAST.CDS.1557 or ERR2230087.contigs.RAST.CDS.1044.

Oxidative phosphorylation
- H2O + Diphosphate => H+ + 2 phosphate in the cytosol. Inorganic Diphosphatase (EC 3.6.1.1), encoded by ERR2230087.contigs.RAST.CDS.378.

Selenoamino acid metabolism
- ATP + H2O + Selenide => AMP + phosphate + Selenophosphate in the cytosol. Selenophosphate Synthase (EC 2.7.9.3), encoded by ERR2230087.contigs.RAST.CDS.1380.

Nucleotide sugar metabolism
- dTDP-glucose(2-) => dTDP-4-dehydro-6-deoxy-alpha-D-glucose(2-) + H2O in the cytosol. DTDPglucose 4, 6-Dehydratase (EC 4.2.1.46), encoded by ERR2230087.contigs.RAST.CDS.1796 or ERR2230087.contigs.RAST.CDS.1666 or ERR2230087.contigs.RAST.CDS.1783.

ROS detoxification
- Hydrogen peroxide + Reduced thioredoxin => 2 H2O + Oxidized thioredoxin in the cytosol. hydrogen peroxide reductase (thioredoxin) (EC 1.11.1.7), encoded by ERR2230087.contigs.RAST.CDS.1884.

Sulfur metabolism
- H+ + NADPH + Oxidized thioredoxin <=> NADP+ + Reduced thioredoxin in the cytosol. Thioredoxin reductase (EC 1.8.1.9), encoded by ERR2230087.contigs.RAST.CDS.1984.

Unassigned
- ATP + D-glycerate => 3-Phospho-D-glycerate + ADP + H+ in the cytosol. ATP:(R)-Glycerate 3-Phosphotransferase Ec:2.7.1.31, encoded by ERR2230087.contigs.RAST.CDS.694.